Organism: Zea mays
Source: MapMan bin assignment (MapMan store resource 537)

Genes assigned to this bin (4):
LOC100136828, LOC541656, LOC100101526, LOC542481

MapMan bin: Carbohydrate metabolism > starch metabolism > biosynthesis > starch synthase activities > starch synthase (SSII)
Identifier: 3.2.2.4.2
Parent bin: Carbohydrate metabolism > starch metabolism > biosynthesis > starch synthase activities
